# Phytohormones > salicylic acid > conjugation and degradation

Organism: Arabidopsis thaliana
Source: MapMan bin assignment (Mercator4 X4, Ensembl Plants 39)

Phytohormones > salicylic acid > conjugation and degradation > SAM-dependent carboxyl methyltransferase (1):
BSMT1

Phytohormones > salicylic acid > conjugation and degradation > 4-substituted benzoates-glutamate ligase (1):
- PBS3 (Auxin-responsive GH3 family protein)

Phytohormones > salicylic acid > conjugation and degradation > UDP-dependent glycosyl transferase (2):
UGT74F1, UGT74F2

Phytohormones > salicylic acid > conjugation and degradation > salicylic acid 3-hydroxylase (1):
AT4G10490

Identifier: 11.8.3
Parent bin: Phytohormones > salicylic acid
Child terms with annotated genes: Phytohormones > salicylic acid > conjugation and degradation > SAM-dependent carboxyl methyltransferase (1); Phytohormones > salicylic acid > conjugation and degradation > 4-substituted benzoates-glutamate ligase (1); Phytohormones > salicylic acid > conjugation and degradation > UDP-dependent glycosyl transferase (2); Phytohormones > salicylic acid > conjugation and degradation > salicylic acid 3-hydroxylase (1)
